# Glutathione metabolism - Bacillus haikouensis
KEGG pathway bhai00480
Organism: Bacillus haikouensis (Prokaryotes > Bacteria > Bacilli > Bacillus)
Genes are placed on KEGG's reference pathway by orthology. The organism may not use every step.
Class: Metabolism > Metabolism of other amino acids

## Reactions
  5-Oxoproline => L-Glutamate. ATP + 5-Oxoproline + 2 H2O <=> ADP + Orthophosphate + L-Glutamate (R00251, EC 3.5.2.9). Catalysed by 5-oxoprolinase (ATP-hydrolysing) subunit A: KJK41_13270.
  Glutathione => Glutathione disulfide. Hydrogen peroxide + 2 Glutathione <=> Glutathione disulfide + 2 H2O (R00274, EC 1.11.1.9). Catalysed by glutathione peroxidase: KJK41_00070.
  Cys-Gly => Glycine + L-Cysteine. Cys-Gly + H2O <=> L-Cysteine + Glycine (R00899, EC 3.4.11.1). Catalysed by leucyl aminopeptidase: KJK41_17985.
  R-S-Cysteinylglycine => S-Substituted L-cysteine + Glycine. R-S-Cysteinylglycine + H2O <=> S-Substituted L-cysteine + Glycine (R04951, EC 3.4.11.1). Catalysed by leucyl aminopeptidase: KJK41_17985.
  NADP+ => NADPH. Isocitrate + NADP+ <=> 2-Oxoglutarate + CO2 + NADPH + H+ (R00267, EC 1.1.1.42). Catalysed by isocitrate dehydrogenase: icd (KJK41_16750).
  NADP+ => NADPH. 6-Phospho-D-gluconate + NADP+ <=> D-Ribulose 5-phosphate + CO2 + NADPH + H+ (R01528, EC 1.1.1.44). Catalysed by 6-phosphogluconate dehydrogenase: gndA (KJK41_14810), gndA (KJK41_07905).
  NADP+ => NADPH. beta-D-Glucose 6-phosphate + NADP+ <=> D-Glucono-1,5-lactone 6-phosphate + NADPH + H+ (R02736, EC 1.1.1.363, 1.1.1.49). Catalysed by glucose-6-phosphate 1-dehydrogenase: KJK41_14805.
  Putrescine => Spermidine. S-Adenosylmethioninamine + Putrescine <=> 5'-Methylthioadenosine + Spermidine (R01920, EC 2.5.1.16). Catalysed by spermidine synthase: speE (KJK41_21040).
  Cadaverine => Aminopropylcadaverine. S-Adenosylmethioninamine + Cadaverine <=> 5'-Methylthioadenosine + Aminopropylcadaverine (R08359, EC 2.5.1.16). Catalysed by spermidine synthase: speE.
